L-phenylalanine biosynthesis in Pseudoduganella dura

Class: Amino-acid biosynthesis. Proteins placed by automatic annotation (unreviewed entries).

Sub-pathway: phenylpyruvate from prephenate
Step 1 of 1: prephenate dehydratase (EC 4.2.1.51); chorismate mutase (EC 5.4.99.5). Genes: pheA (GJV26_06775, A0A6I3XG14)
  prephenate + H(+) = 3-phenylpyruvate + CO2 + H2O [RHEA:21648]
  chorismate = prephenate [RHEA:13897]
